Tetrahydrofolate biosynthesis in Methanosarcina siciliae T4/M

Class: Cofactor biosynthesis. Proteins placed by automatic annotation (unreviewed entries).

Sub-pathway: 2-amino-4-hydroxy-6-hydroxymethyl-7,8-dihydropteridine diphosphate from 7,8-dihydroneopterin triphosphate
Step 3 of 4: dihydroneopterin aldolase (EC 4.1.2.25). Genes: mptD (MSSIT_0086, A0A0E3P0R4)
  7,8-dihydroneopterin = 6-hydroxymethyl-7,8-dihydropterin + glycolaldehyde [RHEA:10540]
Step 4 of 4: 2-amino-4-hydroxy-6-hydroxymethyldihydropteridine diphosphokinase (EC 2.7.6.3). Genes: mptE (MSSIT_1472, A0A0E3L8A7)
  6-hydroxymethyl-7,8-dihydropterin + ATP = (7,8-dihydropterin-6-yl)methyl diphosphate + AMP + H(+) [RHEA:11412]
